Pectin degradation in Cylindrobasidium torrendii FP15055 ss-10

Class: Glycan metabolism. Proteins placed by automatic annotation (unreviewed entries).

Sub-pathway: 2-dehydro-3-deoxy-D-gluconate from pectin
Step 1 of 5: pectinesterase (EC 3.1.1.11). Genes: CYLTODRAFT_394713 (A0A0D7BFA7), CYLTODRAFT_387389 (A0A0D7BSC4)
  [(1->4)-alpha-D-galacturonosyl methyl ester](n) + n H2O = [(1->4)-alpha-D-galacturonosyl](n) + n methanol + n H(+) [RHEA:22380]

Not placed at a step:
Other members. Genes: CYLTODRAFT_349861 (A0A0D7BI10)
